Cardiolipin biosynthesis

Organism: Theobroma cacao
Source: Plant Reactome R-TCA-1119260; GO: cardiolipin biosynthetic process (GO:0032049)

Inferred computationally, by protein orthology, from the curated rice pathway; names of forms and residue numbers follow that pathway's proteins.

Parent pathway: Fatty acid and lipid metabolism

Steps in order:

Reaction 1: CDP-DAG synthesis
Inputs: CTP [cytosol] + PA [cytosol]
Outputs: CDP-DAG [endoplasmic reticulum membrane] + PPi [cytosol]
Enzyme or catalyst: Homologues of phosphatidate cytidylyltransferase [endoplasmic reticulum membrane], phosphatidate cytidylyltransferase activity (EC 2.7.7.41)
Where:
  PA = phosphatidate(2-)
  CDP-DAG = CDP-diacylglycerol(2-)
  Homologues of phosphatidate cytidylyltransferase = any of TCM_030790, TCM_030348
Follows, from another pathway: Synthesis of phosphatidic acid (in Phospholipid biosynthesis I)
Next: step 2
Leads on, in another pathway, to: Synthesis of phosphatidylserine (in Phospholipid biosynthesis I)

Reaction 2: CDP-diacylglycerol+glycerol-3-phosphate-->phosphatidylglycerol phosphate+CMP
Inputs: CDP-DAG [mitochondrial inner membrane] + G3P [mitochondrial matrix]
Outputs: CMP [mitochondrial matrix] + Phosphatidylglycerol phosphate [mitochondrial inner membrane]
Enzyme or catalyst: TCM_030194 [mitochondrial inner membrane], CDP-diacylglycerol-glycerol-3-phosphate 3-phosphatidyltransferase activity (EC 2.7.8.5)
Where:
  G3P = sn-glycerol 3-phosphate(2-)
  CMP = cytidine 5'-monophosphate(2-)
Next: step 3

Reaction 3: phosphatidylglycerol-phosphate+H2O-->phosphatidyl-glycerol+phosphate
Inputs: H2O [mitochondrial matrix] + Phosphatidylglycerol phosphate [mitochondrial inner membrane]
Outputs: Pi [mitochondrial matrix] + L-1-phosphatidyl-glycerol [mitochondrial inner membrane]
Enzyme or catalyst: Phosphatidylglycerophosphatase (TCM_001858) [mitochondrial matrix], phosphatidylglycerophosphatase activity (EC 3.1.3.27)
Where:
  L-1-phosphatidyl-glycerol = an L-1-phosphatidyl-glycerol
Next: step 4

Reaction 4: phosphatidyl-glycerol+CDP-diacylglycerol-->Cardiolipin+CMP
Inputs: L-1-phosphatidyl-glycerol [mitochondrial inner membrane] + CDP-DAG [mitochondrial inner membrane]
Outputs: cardiolipin [mitochondrial inner membrane] + CMP [mitochondrial matrix]
Enzyme or catalyst: TCM_043032 [mitochondrial inner membrane], cardiolipin synthase activity (EC 2.7.8)

Members (5): TCM_001858, TCM_030194, TCM_030348, TCM_030790, TCM_043032